A KEGG organism pathway
Organism: Glaciecola sp. 4H-3-7+YE-5 (Prokaryotes > Bacteria > other Gammaproteobacteria > Glaciecola)
Genes are placed on KEGG's reference pathway by orthology. The organism may not use every step.

[Reaction sequence 1]
1. UMP <=> UDP. ATP + UMP <=> ADP + UDP (R00158, EC 2.7.4.22). Catalysed by uridylate kinase: Glaag_3152.
2. UDP <=> UTP. ATP + UDP <=> ADP + UTP (R00156, EC 2.7.4.6). Catalysed by nucleoside-diphosphate kinase: Glaag_1202.
3. UTP => CTP. ATP + UTP + Ammonia <=> ADP + Orthophosphate + CTP (R00571, EC 6.3.4.2). Catalysed by CTP synthase: Glaag_1088. Alternatively: ATP + UTP + L-Glutamine + H2O <=> ADP + Orthophosphate + CTP + L-Glutamate (R00573, EC 6.3.4.2). Catalysed by CTP synthase: Glaag_1088.
4. CTP <=> CDP. ATP + CDP <=> ADP + CTP (R00570, EC 2.7.4.6). Catalysed by nucleoside-diphosphate kinase: Glaag_1202.

[Reaction sequence 2]
1. ADP => dADP. dADP + Thioredoxin disulfide + H2O <=> Thioredoxin + ADP (R02017, EC 1.17.4.1). Catalysed by ribonucleoside-diphosphate reductase alpha chain: Glaag_2524; ribonucleoside-diphosphate reductase beta chain: Glaag_2525.
2. dADP => dATP. ATP + dADP <=> ADP + dATP (R01137, EC 2.7.4.6). Catalysed by nucleoside-diphosphate kinase: Glaag_1202.
3. New starting compound: GDP => dGDP. dGDP + Thioredoxin disulfide + H2O <=> GDP + Thioredoxin (R02019, EC 1.17.4.1). Catalysed by ribonucleoside-diphosphate reductase alpha chain: Glaag_2524; ribonucleoside-diphosphate reductase beta chain: Glaag_2525.
4. dGDP => dGTP. ATP + dGDP <=> ADP + dGTP (R01857, EC 2.7.4.6). Catalysed by nucleoside-diphosphate kinase: Glaag_1202.
5. New starting compound: CDP => dCDP. dCDP + Thioredoxin disulfide + H2O <=> Thioredoxin + CDP (R02024, EC 1.17.4.1). Catalysed by ribonucleoside-diphosphate reductase alpha chain: Glaag_2524; ribonucleoside-diphosphate reductase beta chain: Glaag_2525.
6. dCDP <=> dCTP. ATP + dCDP <=> ADP + dCTP (R02326, EC 2.7.4.6). Catalysed by nucleoside-diphosphate kinase: Glaag_1202.
7. New starting compound: UDP => dUDP. dUDP + Thioredoxin disulfide + H2O <=> Thioredoxin + UDP (R02018, EC 1.17.4.1). Catalysed by ribonucleoside-diphosphate reductase alpha chain: Glaag_2524; ribonucleoside-diphosphate reductase beta chain: Glaag_2525.
8. dUDP <=> dUTP. ATP + dUDP <=> ADP + dUTP (R02331, EC 2.7.4.6). Catalysed by nucleoside-diphosphate kinase: Glaag_1202.

[Reaction sequence 3]
1. L-Glutamine => Carbamoyl phosphate. 2 ATP + L-Glutamine + HCO3- + H2O <=> 2 ADP + Orthophosphate + L-Glutamate + Carbamoyl phosphate (R00575, EC 6.3.5.5). Catalysed by carbamoyl-phosphate synthase large subunit: Glaag_2048; carbamoyl-phosphate synthase small subunit: Glaag_2047.
2. Carbamoyl phosphate => N-Carbamoyl-L-aspartate. Carbamoyl phosphate + L-Aspartate <=> Orthophosphate + N-Carbamoyl-L-aspartate (R01397, EC 2.1.3.2). Catalysed by aspartate carbamoyltransferase catalytic subunit: Glaag_0573.
3. N-Carbamoyl-L-aspartate <=> (S)-Dihydroorotate. (S)-Dihydroorotate + H2O <=> N-Carbamoyl-L-aspartate (R01993, EC 3.5.2.3). Catalysed by dihydroorotase: Glaag_0655.
4. (S)-Dihydroorotate <=> Orotate. (S)-Dihydroorotate + Quinone <=> Orotate + Hydroquinone (R01868, EC 1.3.5.2). Catalysed by dihydroorotate dehydrogenase: Glaag_2251.
5. Orotate + 5-Phospho-alpha-D-ribose 1-diphosphate <=> Orotidine 5'-phosphate. Orotidine 5'-phosphate + Diphosphate <=> Orotate + 5-Phospho-alpha-D-ribose 1-diphosphate (R01870, EC 2.4.2.10). Catalysed by orotate phosphoribosyltransferase: Glaag_4240.
6. Orotidine 5'-phosphate => UMP. Orotidine 5'-phosphate <=> UMP + CO2 (R00965, EC 4.1.1.23). Catalysed by orotidine-5'-phosphate decarboxylase: Glaag_2513.

[Reaction sequence 4 (genes listed for only part of it)]
1. UDP => dUDP. Reaction R02018 (Glaag_2524, Glaag_2525), as in step 7 of reaction sequence 2.
2. dUDP <=> dUTP. Reaction R02331 (Glaag_1202), as in step 8 of reaction sequence 2.
3. dUTP => dUMP. Reaction R02100. No gene is listed for this step.
4. dUMP => dTMP. dUMP + 5,10-Methylenetetrahydrofolate <=> Dihydrofolate + dTMP (R02101, EC 2.1.1.45). Catalysed by thymidylate synthase: Glaag_3815.
5. dTMP => dTDP. ATP + dTMP <=> ADP + dTDP (R02094, EC 2.7.4.9). Catalysed by dTMP kinase: Glaag_2150.
6. dTDP <=> dTTP. ATP + dTDP <=> ADP + dTTP (R02093, EC 2.7.4.6). Catalysed by nucleoside-diphosphate kinase: Glaag_1202.

[Further reactions]
- Uracil => UMP. UMP + Diphosphate <=> Uracil + 5-Phospho-alpha-D-ribose 1-diphosphate (R00966, EC 2.4.2.9). Catalysed by uracil phosphoribosyltransferase: Glaag_0092.
- UMP => Uridine. UMP + H2O <=> Uridine + Orthophosphate (R00963, EC 3.1.3.5). Catalysed by 5'/3'-nucleotidase: Glaag_3838; 5'-nucleotidase / UDP-sugar diphosphatase: Glaag_3547.
- Uridine => UMP. ATP + Uridine <=> ADP + UMP (R00964, EC 2.7.1.48). Catalysed by uridine kinase: Glaag_0609.
- UMP => Uracil. UMP + H2O <=> Uracil + D-Ribose 5-phosphate (R12955, EC 3.2.2.10). Catalysed by pyrimidine/purine-5'-nucleotide nucleosidase: Glaag_1138.
- Uridine => UMP. UTP + Uridine <=> UDP + UMP (R00967). Catalysed by uridine kinase: Glaag_0609.
- Uridine => UMP. GTP + Uridine <=> GDP + UMP (R00968, EC 2.7.1.48). Catalysed by uridine kinase: Glaag_0609.
- Uridine => UMP. ITP + Uridine <=> IDP + UMP (R00970). Catalysed by uridine kinase: Glaag_0609.
- Uridine <=> Uracil. Uridine + Orthophosphate <=> Uracil + alpha-D-Ribose 1-phosphate (R01876, EC 2.4.2.2). Catalysed by purine/pyrimidine-nucleoside phosphorylase: Glaag_2783.
- Uridine => UMP. dGTP + Uridine <=> dGDP + UMP (R01880). Catalysed by uridine kinase: Glaag_0609.
- Uridine => UMP. dTTP + Uridine <=> dTDP + UMP (R02097). Catalysed by uridine kinase: Glaag_0609.
- Uridine => UMP. dCTP + Uridine <=> dCDP + UMP (R02327). Catalysed by uridine kinase: Glaag_0609.
- Uridine => UMP. dUTP + Uridine <=> dUDP + UMP (R02332). Catalysed by uridine kinase: Glaag_0609.
- dUMP => dUDP. ATP + dUMP <=> ADP + dUDP (R02098, EC 2.7.4.9). Catalysed by dTMP kinase: Glaag_2150.
- dUMP => Deoxyuridine. dUMP + H2O <=> Deoxyuridine + Orthophosphate (R02102, EC 3.1.3.5, 3.1.3.89). Catalysed by 5'/3'-nucleotidase: Glaag_3838; 5'-deoxynucleotidase: Glaag_2235; 5'-nucleotidase / UDP-sugar diphosphatase: Glaag_3547.
- Deoxyuridine => dUMP. ATP + Deoxyuridine <=> ADP + dUMP (R02099, EC 2.7.1.21). Catalysed by thymidine kinase: Glaag_0697.
- dTMP => Thymidine. dTMP + H2O <=> Thymidine + Orthophosphate (R01569, EC 3.1.3.5, 3.1.3.89). Catalysed by 5'/3'-nucleotidase: Glaag_3838; 5'-deoxynucleotidase: Glaag_2235; 5'-nucleotidase / UDP-sugar diphosphatase: Glaag_3547.
- Thymidine => dTMP. ATP + Thymidine <=> ADP + dTMP (R01567, EC 2.7.1.21). Catalysed by thymidine kinase: Glaag_0697.
- dTMP => Thymine. dTMP + H2O <=> Thymine + 2-Deoxy-D-ribose 1-phosphate (R12956, EC 3.2.2.10). Catalysed by pyrimidine/purine-5'-nucleotide nucleosidase: Glaag_1138.
- Thymidine <=> Thymine + 2-Deoxy-D-ribose 1-phosphate. Thymidine + Orthophosphate <=> Thymine + 2-Deoxy-D-ribose 1-phosphate (R01570, EC 2.4.2.2). Catalysed by purine/pyrimidine-nucleoside phosphorylase: Glaag_2783.
- dTTP => dTMP. dTTP + H2O <=> dTMP + Diphosphate (R11323, EC 3.6.1.9, 3.6.1.-). Catalysed by nucleoside triphosphate diphosphatase: Glaag_3697; nucleoside triphosphate pyrophosphatase: Glaag_4121.
- UTP => UMP. UTP + H2O <=> UMP + Diphosphate (R00662, EC 3.6.1.9, 3.6.1.-). Catalysed by nucleoside triphosphate diphosphatase: Glaag_3697; nucleoside triphosphate pyrophosphatase: Glaag_4121; UTP pyrophosphatase: Glaag_3006.
- CTP => CMP. CTP + H2O <=> CMP + Diphosphate (R00515, EC 3.6.1.9, 3.6.1.-). Catalysed by nucleoside triphosphate diphosphatase: Glaag_3697; nucleoside triphosphate pyrophosphatase: Glaag_4121.
- CMP => Cytosine. CMP + H2O <=> Cytosine + D-Ribose 5-phosphate (R00510, EC 3.2.2.10). Catalysed by pyrimidine/purine-5'-nucleotide nucleosidase: Glaag_1138.
- Cytosine => Uracil. Cytosine + H2O <=> Uracil + Ammonia (R00974, EC 3.5.4.1). Catalysed by cytosine/creatinine deaminase: Glaag_3849.
- Cytosine <=> Cytidine. Cytidine + Orthophosphate <=> Cytosine + alpha-D-Ribose 1-phosphate (R02296, EC 2.4.2.2). Catalysed by purine/pyrimidine-nucleoside phosphorylase: Glaag_2783.
- Cytidine => CMP. ATP + Cytidine <=> ADP + CMP (R00513, EC 2.7.1.48). Catalysed by uridine kinase: Glaag_0609.
- CMP => Cytidine. CMP + H2O <=> Cytidine + Orthophosphate (R00511, EC 3.1.3.5). Catalysed by 5'/3'-nucleotidase: Glaag_3838; 5'-nucleotidase / UDP-sugar diphosphatase: Glaag_3547.
- Cytidine => CMP. UTP + Cytidine <=> UDP + CMP (R00516). Catalysed by uridine kinase: Glaag_0609.
- CMP <=> CDP. ATP + CMP <=> ADP + CDP (R00512, EC 2.7.4.25). Catalysed by CMP/dCMP kinase: Glaag_2518.
- dCMP => Deoxycytidine. dCMP + H2O <=> Deoxycytidine + Orthophosphate (R01664, EC 3.1.3.5, 3.1.3.89). Catalysed by 5'/3'-nucleotidase: Glaag_3838; 5'-deoxynucleotidase: Glaag_2235; 5'-nucleotidase / UDP-sugar diphosphatase: Glaag_3547.
- dCMP <=> dCDP. ATP + dCMP <=> ADP + dCDP (R01665, EC 2.7.4.25). Catalysed by CMP/dCMP kinase: Glaag_2518.
- 2'-Deoxy-5-hydroxymethylcytidine-5'-diphosphate => 2'-Deoxy-5-hydroxymethylcytidine-5'-triphosphate. 2'-Deoxy-5-hydroxymethylcytidine-5'-diphosphate + ATP <=> 2'-Deoxy-5-hydroxymethylcytidine-5'-triphosphate + ADP (R00139, EC 2.7.4.6). Catalysed by nucleoside-diphosphate kinase: Glaag_1202.
- Deoxycytidine => Deoxyuridine. Deoxycytidine + H2O <=> Deoxyuridine + Ammonia (R02485, EC 3.5.4.5). Catalysed by cytidine deaminase: Glaag_0803.
- dCTP => dUTP. dCTP + H2O <=> dUTP + Ammonia (R02325, EC 3.5.4.13). Catalysed by dCTP deaminase: Glaag_1885.
- Cytidine => CMP. GTP + Cytidine <=> GDP + CMP (R00517, EC 2.7.1.48). Catalysed by uridine kinase: Glaag_0609.
- Cytidine => CMP. dATP + Cytidine <=> dADP + CMP (R01548). Catalysed by uridine kinase: Glaag_0609.
- Cytidine => Uridine. Cytidine + H2O <=> Uridine + Ammonia (R01878, EC 3.5.4.5). Catalysed by cytidine deaminase: Glaag_0803.
- Cytidine => CMP. dGTP + Cytidine <=> dGDP + CMP (R02091). Catalysed by uridine kinase: Glaag_0609.
- Cytidine => CMP. dCTP + Cytidine <=> dCDP + CMP (R02371). Catalysed by uridine kinase: Glaag_0609.
- Cytidine => CMP. dUTP + Cytidine <=> dUDP + CMP (R02372). Catalysed by uridine kinase: Glaag_0609.
- 5-Methylcytosine => Thymine. 5-Methylcytosine + H2O <=> Thymine + Ammonia (R01411, EC 3.5.4.1). Catalysed by cytosine/creatinine deaminase: Glaag_3849.
- 3'-UMP => Uridine. 3'-UMP + H2O <=> Uridine + Orthophosphate (R01877, EC 3.1.3.6). Catalysed by 5'/3'-nucleotidase: Glaag_3838.
- 3'-CMP => Cytidine. 3'-CMP + H2O <=> Cytidine + Orthophosphate (R02370, EC 3.1.3.6). Catalysed by 5'/3'-nucleotidase: Glaag_3838.

[Compounds on the reference map, across all species]
UDP; DNA; RNA; CMP; CTP; L-Glutamine; UTP; Urea; beta-Alanine; UMP; Uracil; CDP; 5-Phospho-alpha-D-ribose 1-diphosphate; Carbamoyl phosphate; Thymine; Thymidine; 3-Oxopropanoate; dCMP; Orotate; Uridine; (S)-Dihydroorotate; dTDP; dTMP; dUMP; Cytosine; Malonate; 5,6-Dihydrouracil; N-Carbamoyl-L-aspartate; dCTP; dTTP; dUTP; Cytidine; Deoxyuridine; 2-Deoxy-D-ribose 1-phosphate; dCDP; Barbiturate; Deoxycytidine; 3',5'-Cyclic CMP; 3-Hydroxypropanoate; Orotidine 5'-phosphate; Pseudouridine 5'-phosphate; (R)-3-Amino-2-methylpropanoate; dUDP; 3'-UMP; Carbamate; Pseudouridine; Methylmalonate; 2',3'-Cyclic CMP; 2',3'-Cyclic UMP; 5-Methylcytosine; 3-Ureidopropionate; 5-Hydroxymethyldeoxycytidylate; 5-Methylbarbiturate; 3'-CMP; P1,P4-Bis(5'-uridyl) tetraphosphate; 2'-Deoxy-5-hydroxymethylcytidine-5'-diphosphate; 2'-Deoxy-5-hydroxymethylcytidine-5'-triphosphate; 3-Oxo-3-ureidopropanoate; (Z)-3-Ureidoacrylate peracid; (Z)-3-Peroxyaminoacrylate; Aminoacrylate; Ureidoacrylate; 3-Oxo-3-ureidoisobutyrate; (R)-5,6-Dihydrothymine; (R)-3-Ureidoisobutyrate; 3',5'-Cyclic UMP

Name of this pathway: Pyrimidine metabolism - Glaciecola sp. 4H-3-7+YE-5
KEGG pathway gag00240
Class: Metabolism > Nucleotide metabolism

[Modules complete in this genome]
- Pyrimidine ribonucleotide biosynthesis, UMP => UDP/UTP,CDP/CTP (M00052)
- Deoxyribonucleotide biosynthesis, ADP/GDP/CDP/UDP => dATP/dGTP/dCTP/dUTP (M00053)

[Related pathways]
- Pentose phosphate pathway; Arginine biosynthesis; Alanine, aspartate and glutamate metabolism; Valine, leucine and isoleucine degradation; beta-Alanine metabolism
